Oxidoreductases: acting on hydrogen as donors (EC 1.12) in the metabolic network rhea_METJA of Methanocaldococcus jannaschii (strain ATCC 43067 / DSM 2661 / JAL-1 / JCM 10045 / NBRC 100440) (Methanococcus jannaschii)

- 5,10-methenyltetrahydromethanopterin hydrogenase: 5,10-methylenetetrahydromethanopterin + H(+) <=> H2 + 5,10-methenyl-5,6,7,8-tetrahydromethanopterin [generic compartment 1]. Genes: hmd. EC 1.12.98.2
- coenzyme F420 hydrogenase: oxidized coenzyme F420-(gamma-L-Glu)(n) + H2 <=> reduced coenzyme F420-(gamma-L-Glu)(n) [generic compartment 1]. Genes: frhA or frhB or frhG. EC 1.12.98.1
